Organism: Roseateles puraquae. Proteins placed by automatic annotation (unreviewed entries).

Sub-pathway: D-ribose 5-phosphate from D-ribulose 5-phosphate (non-oxidative stage)
Step 1 of 1: ribose-5-phosphate isomerase (EC 5.3.1.6). Genes: rpiA (CDO81_02730, A0A254NBR2)
  aldehydo-D-ribose 5-phosphate = D-ribulose 5-phosphate [RHEA:14657]

Sub-pathway: D-glyceraldehyde 3-phosphate and beta-D-fructose 6-phosphate from D-ribose 5-phosphate and D-xylulose 5-phosphate (non-oxidative stage)
Step 2 of 3: transaldolase (EC 2.2.1.2). Genes: tal (CDO81_06140, A0A254NDG7)
  D-sedoheptulose 7-phosphate + D-glyceraldehyde 3-phosphate = D-erythrose 4-phosphate + beta-D-fructose 6-phosphate [RHEA:17053]

Sub-pathway: D-ribulose 5-phosphate from D-glucose 6-phosphate (oxidative stage)
Step 1 of 3: glucose-6-phosphate dehydrogenase (NADP(+)) (EC 1.1.1.49); glucose-6-phosphate dehydrogenase [NAD(P)(+)] (EC 1.1.1.363). Genes: zwf (CDO81_06145, A0A254NE57)
  D-glucose 6-phosphate + NADP(+) = 6-phospho-D-glucono-1,5-lactone + NADPH + H(+) [RHEA:15841]

Pathway: pentose phosphate pathway (carbohydrate degradation) in Roseateles puraquae.
